Lysine biosynthesis in Taylorella asinigenitalis MCE3

Genome GCF_000226625.1 (Betaproteobacteria); 8 of 12 orthologous groups present.

- MetL1, Aspartate kinase (COG0527; EC 2.7.2.4): TASI_RS03195 (WP_014111322.1, 419 aa)
  L-aspartate + ATP = 4-phospho-L-aspartate + ADP
- Asd, Aspartate-semialdehyde dehydrogenase (COG0136; EC 1.2.1.11): TASI_RS03960 (WP_014111474.1, 373 aa)
  L-aspartate 4-semialdehyde + phosphate + NADP(+) = 4-phospho-L-aspartate + NADPH + H(+)
- DapA, 4-hydroxy-tetrahydrodipicolinate synthase (COG0329; EC 4.3.3.7): TASI_RS05615 (WP_044978094.1, 299 aa)
  L-aspartate 4-semialdehyde + pyruvate = (2S,4S)-4-hydroxy-2,3,4,5-tetrahydrodipicolinate + H2O + H(+)
- DapB, 4-hydroxy-tetrahydrodipicolinate reductase (COG0289; EC 1.17.1.8): TASI_RS05830 (WP_014111840.1, 246 aa)
  (1) (S)-2,3,4,5-tetrahydrodipicolinate + NAD(+) + H2O = (2S,4S)-4-hydroxy-2,3,4,5-tetrahydrodipicolinate + NADH + H(+). (2) (S)-2,3,4,5-tetrahydrodipicolinate + NADP(+) + H2O = (2S,4S)-4-hydroxy-2,3,4,5-tetrahydrodipicolinate + NADPH + H(+)
- DapD, Tetrahydrodipicolinate N-succinyltransferase (COG2171; EC 2.3.1.117): TASI_RS04000 (WP_014111482.1, 271 aa)
  (S)-2,3,4,5-tetrahydrodipicolinate + succinyl-CoA + H2O = (S)-2-succinylamino-6-oxoheptanedioate + CoA
- DapF, Diaminopimelate epimerase (COG0253; EC 5.1.1.7): TASI_RS00855 (WP_014110863.1, 302 aa)
  (2S,6S)-2,6-diaminopimelate = meso-2,6-diaminopimelate
- LysA, Diaminopimelate decarboxylase (COG0019; EC 4.1.1.20): TASI_RS07200 (WP_081462464.1, 426 aa)
  meso-2,6-diaminopimelate + H(+) = L-lysine + CO2
- ARO8, 2-aminoadipate aminotransferase (COG1167; EC 2.6.1.39): TASI_RS03220 (WP_014111327.1, 401 aa)
  L-2-aminoadipate + 2-oxoglutarate = 2-oxoadipate + L-glutamate
Not found in this genome: AbgB (COG1473), LysX (COG0189), Lys2b (COG3320), Saccharopine reductase (COG1748)
